Organism: Chinchilla lanigera
Source: Rat Genome Database Pathway Ontology annotations
Evidence codes: ISO sequence orthology

Genes annotated directly: ISO from SMPDB (26):
- Psat1 (phosphoserine aminotransferase 1)
- Dmgdh
- Bhmt (betaine--homocysteine S-methyltransferase)
- Gatm (glycine amidinotransferase)
- Gldc (glycine decarboxylase)
- Shmt2 (serine hydroxymethyltransferase 2)
- Gars1 (glycyl-tRNA synthetase 1)
- Sds (serine dehydratase)
- Gcat (glycine C-acetyltransferase)
- Aldh2 (aldehyde dehydrogenase 2 family member)
- Agxt (alanine--glyoxylate and serine--pyruvate aminotransferase)
- Amt (aminomethyltransferase)
- Cth (cystathionine gamma-lyase)
- Srr (serine racemase)
- Gamt (guanidinoacetate N-methyltransferase)
- Maoa (amine oxidase [flavin-containing] A)
- Gnmt (glycine N-methyltransferase)
- Shmt1 (serine hydroxymethyltransferase 1)
- Sars1 (seryl-tRNA synthetase 1)
- Psph (phosphoserine phosphatase)
- Dld (dihydrolipoamide dehydrogenase)
- Glyctk (glycerate kinase)
- Phgdh (phosphoglycerate dehydrogenase)
- Alas1 (5'-aminolevulinate synthase 1)
- Sardh (sarcosine dehydrogenase)
- Cbs (cystathionine beta-synthase)

Pathway: dimethylglycine dehydrogenase deficiency pathway
An autosomal recessive disorder resulting in alterations in glycine, choline and folate metabolism and due to mutations in DMGDH gene.
Identifier: PW:0002209
Parent terms: is a inborn error of amino acid metabolism pathway
